Regulon: Bostr.0556s0021 targets (part 1 of 2)
Species: Boechera stricta
Database: PlantRegMap
Method: promoter motif matches that lie in conserved elements or pass the FunTFBS conservation filter

Targets with a functional binding site (FunTFBS) (444):
Bostr.0124s0089, Bostr.0124s0186, Bostr.0556s0015, Bostr.0556s0022, Bostr.0556s0069, Bostr.0556s0077, Bostr.0556s0152, Bostr.0556s0226, Bostr.0556s0240, Bostr.0556s0255, Bostr.0556s0266, Bostr.0556s0351, Bostr.0556s0436, Bostr.0556s0450, Bostr.0556s0458, Bostr.0556s0502, Bostr.0556s0504, Bostr.0556s0536, Bostr.0568s0024, Bostr.0568s0099, Bostr.0568s0151, Bostr.0568s0160, Bostr.0568s0169, Bostr.0568s0215, Bostr.0568s0243,
Bostr.0568s0315, Bostr.0568s0321, Bostr.0568s0332, Bostr.0568s0345, Bostr.0568s0371, Bostr.0568s0409, Bostr.0568s0454, Bostr.0568s0455, Bostr.0597s0139, Bostr.0597s0152, Bostr.0697s0046, Bostr.0697s0086, Bostr.0697s0095, Bostr.0697s0119, Bostr.0697s0151, Bostr.10040s0255, Bostr.10040s0257, Bostr.10199s0049, Bostr.10199s0066, Bostr.10273s0033, Bostr.10273s0048, Bostr.10273s0065, Bostr.10273s0072, Bostr.10273s0096, Bostr.10273s0099,
Bostr.10273s0149, Bostr.10273s0247, Bostr.10273s0326, Bostr.10273s0367, Bostr.10273s0435, Bostr.10273s0436, Bostr.10273s0445, Bostr.10273s0449, Bostr.1040s0011, Bostr.1040s0039, Bostr.10689s0129, Bostr.10689s0130, Bostr.11793s0071, Bostr.11793s0098, Bostr.11793s0102, Bostr.11793s0103, Bostr.12302s0088, Bostr.12587s0001, Bostr.12659s0034, Bostr.12659s0081, Bostr.12659s0116, Bostr.12659s0117, Bostr.12659s0169, Bostr.12659s0338, Bostr.12659s0341,
Bostr.12659s0392, Bostr.12659s0397, Bostr.12722s0028, Bostr.13129s0005, Bostr.13129s0008, Bostr.13129s0009, Bostr.13129s0012, Bostr.13129s0167, Bostr.13129s0171, Bostr.13129s0172, Bostr.13129s0173, Bostr.13129s0239, Bostr.13129s0245, Bostr.13129s0288, Bostr.13129s0311, Bostr.13129s0380, Bostr.13129s0391, Bostr.13129s0499, Bostr.13129s0509, Bostr.13158s0018, Bostr.13158s0026, Bostr.13158s0066, Bostr.13158s0142, Bostr.13158s0286, Bostr.13175s0027,
Bostr.13175s0038, Bostr.13175s0083, Bostr.13175s0099, Bostr.13208s0031, Bostr.13404s0025, Bostr.13404s0031, Bostr.13671s0019, Bostr.13671s0059, Bostr.13671s0095, Bostr.13671s0097, Bostr.13671s0233, Bostr.13671s0256, Bostr.13671s0313, Bostr.13671s0421, Bostr.13671s0464, Bostr.1460s0056, Bostr.1460s0067, Bostr.1460s0122, Bostr.1460s0123, Bostr.1460s0179, Bostr.15654s0025, Bostr.15654s0048, Bostr.15697s0002, Bostr.15697s0230, Bostr.15697s0281,
Bostr.15697s0340, Bostr.15774s0013, Bostr.15774s0091, Bostr.15774s0152, Bostr.15774s0192, Bostr.15774s0231, Bostr.15774s0301, Bostr.15774s0332, Bostr.15860s0005, Bostr.16335s0050, Bostr.17584s0006, Bostr.17775s0017, Bostr.17775s0018, Bostr.17775s0024, Bostr.18351s0089, Bostr.18351s0205, Bostr.18351s0244, Bostr.18351s0341, Bostr.18351s0365, Bostr.18351s0394, Bostr.18473s0005, Bostr.18473s0022, Bostr.18473s0028, Bostr.18473s0058, Bostr.18473s0146,
Bostr.18473s0178, Bostr.18473s0188, Bostr.18473s0287, Bostr.19416s0003, Bostr.19424s0091, Bostr.19424s0133, Bostr.19424s0152, Bostr.19424s0182, Bostr.19424s0230, Bostr.19424s0266, Bostr.19424s0278, Bostr.19424s0318, Bostr.19424s0351, Bostr.19424s0381, Bostr.19424s0419, Bostr.19424s0441, Bostr.19424s0476, Bostr.19424s0527, Bostr.19424s0748, Bostr.19424s0752, Bostr.19424s0807, Bostr.19424s0810, Bostr.19424s0822, Bostr.19424s0865, Bostr.19424s0897,
Bostr.19424s0944, Bostr.19424s1053, Bostr.19424s1061, Bostr.19427s0014, Bostr.19427s0019, Bostr.20055s0085, Bostr.20055s0092, Bostr.20129s0055, Bostr.20129s0074, Bostr.20129s0117, Bostr.20129s0126, Bostr.20129s0201, Bostr.20129s0321, Bostr.20129s0396, Bostr.20129s0461, Bostr.20129s0478, Bostr.20505s0001, Bostr.20505s0032, Bostr.20505s0059, Bostr.20505s0065, Bostr.20505s0068, Bostr.20903s0010, Bostr.20903s0043, Bostr.20910s0009, Bostr.2128s0009,
Bostr.2128s0053, Bostr.2128s0082, Bostr.2128s0083, Bostr.22157s0066, Bostr.22157s0088, Bostr.22252s0039, Bostr.22252s0065, Bostr.22252s0078, Bostr.22252s0196, Bostr.22252s0238, Bostr.22252s0261, Bostr.22252s0349, Bostr.22252s0360, Bostr.22252s0362, Bostr.22252s0374, Bostr.23794s0028, Bostr.23794s0076, Bostr.23794s0158, Bostr.23794s0169, Bostr.23794s0216, Bostr.23794s0318, Bostr.23794s0404, Bostr.23794s0449, Bostr.23794s0491, Bostr.23794s0536,
Bostr.23794s0556, Bostr.23794s0588, Bostr.23794s0799, Bostr.2392s0065, Bostr.24513s0132, Bostr.24513s0223, Bostr.25219s0065, Bostr.25219s0098, Bostr.25219s0141, Bostr.25219s0155, Bostr.25219s0221, Bostr.25219s0309, Bostr.25219s0386, Bostr.25463s0156, Bostr.25463s0322, Bostr.25463s0334, Bostr.25463s0419, Bostr.25494s0037, Bostr.25542s0158, Bostr.25542s0190, Bostr.25542s0200, Bostr.2570s0122, Bostr.25993s0038, Bostr.25993s0059, Bostr.25993s0080,
Bostr.25993s0097, Bostr.25993s0255, Bostr.25993s0260, Bostr.25993s0268, Bostr.25993s0280, Bostr.25993s0361, Bostr.25993s0371, Bostr.25993s0372, Bostr.25993s0398, Bostr.25993s0520, Bostr.25993s0531, Bostr.25993s0532, Bostr.2618s0066, Bostr.26326s0065, Bostr.26326s0110, Bostr.26527s0162, Bostr.26527s0234, Bostr.26527s0261, Bostr.26527s0282, Bostr.26527s0320, Bostr.26527s0362, Bostr.26527s0387, Bostr.26527s0414, Bostr.26527s0444, Bostr.26675s0029,
Bostr.26675s0061, Bostr.26675s0066, Bostr.26675s0076, Bostr.26675s0114, Bostr.26675s0275, Bostr.26675s0304, Bostr.26675s0363, Bostr.26675s0364, Bostr.26833s0010, Bostr.26833s0227, Bostr.26833s0463, Bostr.26833s0530, Bostr.26833s0540, Bostr.26833s0574, Bostr.26833s0575, Bostr.26833s0624, Bostr.26833s0625, Bostr.26833s0639, Bostr.26833s0666, Bostr.26833s0680, Bostr.26833s0727, Bostr.26833s0733, Bostr.26833s0736, Bostr.26833s0737, Bostr.26833s0827,
Bostr.26833s0838, Bostr.26833s0886, Bostr.26833s0909, Bostr.26833s0934, Bostr.26959s0036, Bostr.26959s0080, Bostr.26959s0082, Bostr.26959s0085, Bostr.26959s0124, Bostr.26959s0186, Bostr.26959s0197, Bostr.26959s0307, Bostr.26959s0351, Bostr.27895s0018, Bostr.27895s0164, Bostr.27991s0031, Bostr.27991s0039, Bostr.27991s0113, Bostr.27991s0114, Bostr.27991s0182, Bostr.27991s0213, Bostr.28243s0001, Bostr.28243s0016, Bostr.28243s0064, Bostr.28625s0002,
Bostr.28625s0042, Bostr.28625s0107, Bostr.28625s0239, Bostr.28625s0288, Bostr.2902s0010, Bostr.2902s0044, Bostr.2902s0211, Bostr.2902s0222, Bostr.2902s0228, Bostr.2902s0236, Bostr.2902s0250, Bostr.2902s0280, Bostr.2902s0340, Bostr.2902s0347, Bostr.2902s0392, Bostr.2902s0396, Bostr.2902s0397, Bostr.29246s0014, Bostr.29827s0013, Bostr.29827s0076, Bostr.29827s0077, Bostr.29827s0245, Bostr.29827s0250, Bostr.29827s0295, Bostr.2983s0171,
Bostr.2983s0201, Bostr.30275s0041, Bostr.30275s0062, Bostr.30275s0102, Bostr.30275s0117, Bostr.30275s0175, Bostr.30275s0232, Bostr.30275s0283, Bostr.30275s0299, Bostr.30275s0304, Bostr.30275s0331, Bostr.30275s0416, Bostr.30275s0466, Bostr.3148s0171, Bostr.3148s0172, Bostr.3148s0179, Bostr.3148s0210, Bostr.3279s0020, Bostr.3288s0154, Bostr.3288s0156, Bostr.3288s0157, Bostr.3288s0206, Bostr.3288s0210, Bostr.3359s0115, Bostr.3359s0130,
Bostr.3359s0178, Bostr.3640s0109, Bostr.3751s0009, Bostr.3751s0039, Bostr.4825s0008, Bostr.5022s0030, Bostr.5022s0099, Bostr.5022s0159, Bostr.5325s0027, Bostr.5325s0082, Bostr.5763s0018, Bostr.5763s0035, Bostr.6251s0006, Bostr.6251s0033, Bostr.6251s0036, Bostr.6251s0072, Bostr.6251s0141, Bostr.6758s0044, Bostr.6864s0020, Bostr.6864s0181, Bostr.6864s0202, Bostr.7128s0020, Bostr.7128s0047, Bostr.7128s0144, Bostr.7128s0159,
Bostr.7128s0279, Bostr.7128s0415, Bostr.7128s0473, Bostr.7128s0530, Bostr.7128s0657, Bostr.7128s0699, Bostr.7200s0154, Bostr.7200s0155, Bostr.7305s0021, Bostr.7365s0036, Bostr.7867s0004, Bostr.7867s0010, Bostr.7867s0019, Bostr.7867s0095, Bostr.7867s0138, Bostr.7867s0139, Bostr.7867s0300, Bostr.7867s0301, Bostr.7867s0356, Bostr.7867s0474, Bostr.7867s0979, Bostr.7867s0995, Bostr.7867s1099, Bostr.7867s1106, Bostr.7867s1113,
Bostr.7867s1115, Bostr.7867s1136, Bostr.7867s1169, Bostr.7867s1228, Bostr.7867s1242, Bostr.7867s1257, Bostr.7867s1359, Bostr.7867s1384, Bostr.7867s1386, Bostr.7867s1477, Bostr.7867s1520, Bostr.7867s1611, Bostr.7903s0097, Bostr.7903s0149, Bostr.7903s0160, Bostr.8819s0069, Bostr.8819s0097, Bostr.9345s0024, Bostr.9345s0046

Targets with a motif in a conserved element (2093):
Bostr.0124s0187, Bostr.8819s0165, Bostr.10273s0321, Bostr.0124s0108, Bostr.27895s0089, Bostr.23794s0806, Bostr.20129s0318, Bostr.26675s0178, Bostr.7867s0231, Bostr.7867s1540, Bostr.3640s0153, Bostr.26833s0706, Bostr.7128s0081, Bostr.23794s0341, Bostr.23794s0430, Bostr.0597s0095, Bostr.20129s0046, Bostr.2902s0390, Bostr.15774s0191, Bostr.10040s0172, Bostr.25219s0562, Bostr.19424s0570, Bostr.2902s0064, Bostr.22252s0219, Bostr.2570s0307,
Bostr.7867s0960, Bostr.10273s0461, Bostr.7867s1172, Bostr.16335s0028, Bostr.26092s0002, Bostr.18473s0104, Bostr.25993s0107, Bostr.22252s0326, Bostr.11793s0057, Bostr.26675s0319, Bostr.26675s0332, Bostr.12302s0122, Bostr.9638s0108, Bostr.13671s0148, Bostr.30275s0431, Bostr.26527s0002, Bostr.13175s0008, Bostr.0556s0576, Bostr.10273s0084, Bostr.19424s0139, Bostr.26833s0735, Bostr.0597s0086, Bostr.18351s0359, Bostr.26527s0080, Bostr.10273s0070,
Bostr.13158s0042, Bostr.19424s0211, Bostr.7128s0526, Bostr.15697s0080, Bostr.15774s0010, Bostr.13129s0190, Bostr.25993s0539, Bostr.15774s0111, Bostr.20903s0055, Bostr.26833s0893, Bostr.25219s0353, Bostr.20055s0038, Bostr.7867s0041, Bostr.4824s0058, Bostr.25542s0087, Bostr.20129s0445, Bostr.19424s0166, Bostr.26833s0415, Bostr.7867s0894, Bostr.20129s0523, Bostr.26833s0609, Bostr.19046s0090, Bostr.20129s0286, Bostr.24513s0046, Bostr.7867s1312,
Bostr.29223s0137, Bostr.28625s0020, Bostr.10689s0029, Bostr.18351s0401, Bostr.23997s0008, Bostr.26833s0452, Bostr.26959s0301, Bostr.0556s0415, Bostr.18473s0109, Bostr.7128s0360, Bostr.7867s0150, Bostr.8169s0054, Bostr.7867s0753, Bostr.11568s0049, Bostr.25542s0240, Bostr.5325s0067, Bostr.29827s0147, Bostr.5325s0144, Bostr.20903s0051, Bostr.5022s0108, Bostr.19424s0494, Bostr.7128s0578, Bostr.22157s0011, Bostr.6864s0170, Bostr.23794s0842,
Bostr.3288s0211, Bostr.13671s0089, Bostr.20129s0477, Bostr.29223s0003, Bostr.26833s0612, Bostr.19427s0054, Bostr.10064s0028, Bostr.11793s0061, Bostr.27991s0046, Bostr.7867s0831, Bostr.0556s0484, Bostr.2021s0119, Bostr.29223s0088, Bostr.30275s0323, Bostr.6758s0060, Bostr.27991s0108, Bostr.0556s0762, Bostr.25219s0413, Bostr.21942s0015, Bostr.20129s0402, Bostr.29827s0122, Bostr.2128s0032, Bostr.7867s0830, Bostr.10273s0408, Bostr.2570s0102,
Bostr.10273s0043, Bostr.15697s0168, Bostr.25993s0106, Bostr.20903s0188, Bostr.20903s0002, Bostr.13158s0331, Bostr.6251s0048, Bostr.0556s0185, Bostr.26833s0957, Bostr.25219s0499, Bostr.26833s0543, Bostr.7867s0528, Bostr.6251s0054, Bostr.23794s0640, Bostr.2570s0032, Bostr.26833s0560, Bostr.8819s0006, Bostr.2570s0103, Bostr.24513s0116, Bostr.20055s0026, Bostr.15774s0065, Bostr.6864s0048, Bostr.12659s0038, Bostr.23794s0439, Bostr.13671s0117,
Bostr.20129s0378, Bostr.3148s0182, Bostr.7128s0335, Bostr.18351s0414, Bostr.0697s0138, Bostr.27991s0006, Bostr.3288s0042, Bostr.23997s0023, Bostr.20129s0175, Bostr.19424s0412, Bostr.7867s0793, Bostr.28625s0190, Bostr.7903s0056, Bostr.7128s0256, Bostr.7867s0035, Bostr.14419s0062, Bostr.0556s0260, Bostr.27991s0095, Bostr.25993s0146, Bostr.25993s0174, Bostr.10689s0072, Bostr.6864s0096, Bostr.10064s0011, Bostr.12659s0413, Bostr.3279s0028,
Bostr.19424s0607, Bostr.26833s0796, Bostr.7867s1372, Bostr.1460s0183, Bostr.3751s0022, Bostr.13129s0502, Bostr.13129s0460, Bostr.26527s0340, Bostr.7128s0382, Bostr.25219s0041, Bostr.19424s1000, Bostr.22252s0240, Bostr.10089s0033, Bostr.2902s0206, Bostr.10689s0137, Bostr.23794s0793, Bostr.7128s0101, Bostr.26959s0046, Bostr.13129s0501, Bostr.26833s0009, Bostr.25219s0480, Bostr.30275s0346, Bostr.23794s0773, Bostr.27895s0140, Bostr.14419s0056,
Bostr.19424s0616, Bostr.0124s0006, Bostr.7867s1260, Bostr.0556s0785, Bostr.28625s0061, Bostr.13671s0078, Bostr.7867s1567, Bostr.0597s0022, Bostr.20505s0015, Bostr.23997s0010, Bostr.15774s0038, Bostr.7867s0491, Bostr.10273s0020, Bostr.20903s0012, Bostr.25375s0011, Bostr.13553s0007, Bostr.7867s0267, Bostr.28243s0050, Bostr.30057s0104, Bostr.2570s0129, Bostr.25993s0486, Bostr.12659s0031, Bostr.16335s0022, Bostr.26833s0607, Bostr.25542s0071,
Bostr.19424s1156, Bostr.2902s0019, Bostr.26833s0821, Bostr.3148s0059, Bostr.28625s0222, Bostr.25993s0321, Bostr.19424s0430, Bostr.7867s1035, Bostr.7365s0035, Bostr.10040s0275, Bostr.19424s0739, Bostr.20129s0421, Bostr.10689s0027, Bostr.20129s0522, Bostr.13158s0179, Bostr.7867s0192, Bostr.10064s0062, Bostr.22252s0059, Bostr.19046s0021, Bostr.25463s0414, Bostr.20129s0230, Bostr.19424s0959, Bostr.2570s0209, Bostr.7128s0340, Bostr.7867s1259,
Bostr.3288s0029, Bostr.0124s0118, Bostr.0597s0115, Bostr.19424s0420, Bostr.11793s0023, Bostr.7128s0490, Bostr.27991s0020, Bostr.11793s0022, Bostr.13208s0002, Bostr.13129s0135, Bostr.18473s0077, Bostr.26833s0446, Bostr.0568s0017, Bostr.0697s0149, Bostr.19424s0583, Bostr.25993s0584, Bostr.14419s0053, Bostr.30275s0449, Bostr.25460s0003, Bostr.15774s0318, Bostr.20129s0100, Bostr.9345s0065, Bostr.25219s0492, Bostr.26833s0026, Bostr.3148s0008,
Bostr.20129s0072, Bostr.15774s0253, Bostr.8819s0060, Bostr.25463s0400, Bostr.0568s0507, Bostr.26833s0309, Bostr.26675s0191, Bostr.12659s0214, Bostr.25993s0444, Bostr.20055s0104, Bostr.7867s0706, Bostr.10199s0114, Bostr.5763s0086, Bostr.25219s0315, Bostr.20129s0258, Bostr.25219s0125, Bostr.6864s0173, Bostr.0697s0092, Bostr.18473s0296, Bostr.26833s0899, Bostr.25219s0482, Bostr.26527s0173, Bostr.26675s0447, Bostr.18351s0035, Bostr.3640s0151,
Bostr.12659s0345, Bostr.3148s0159, Bostr.13175s0064, Bostr.25542s0116, Bostr.0568s0561, Bostr.13671s0166, Bostr.3359s0023, Bostr.3359s0026, Bostr.6192s0010, Bostr.15654s0097, Bostr.19424s0329, Bostr.26833s0721, Bostr.27991s0176, Bostr.28625s0097, Bostr.7903s0121, Bostr.20129s0014, Bostr.15697s0368, Bostr.0697s0082, Bostr.19424s0910, Bostr.13175s0015, Bostr.6758s0039, Bostr.25993s0069, Bostr.7128s0290, Bostr.25570s0019, Bostr.2902s0163,
Bostr.28625s0057, Bostr.7305s0070, Bostr.7128s0189, Bostr.22252s0217, Bostr.26833s0695, Bostr.3288s0048, Bostr.19424s0262, Bostr.13671s0088, Bostr.5325s0143, Bostr.25993s0209, Bostr.10273s0052, Bostr.2570s0201, Bostr.1460s0125, Bostr.19424s0234, Bostr.10689s0126, Bostr.19424s0606, Bostr.23794s0154, Bostr.30275s0163, Bostr.25494s0054, Bostr.20903s0166, Bostr.13158s0277, Bostr.0697s0103, Bostr.27895s0071, Bostr.7128s0068, Bostr.26527s0287,
Bostr.5359s0002, Bostr.23794s0269, Bostr.22252s0260, Bostr.20129s0534, Bostr.25993s0365, Bostr.20903s0092, Bostr.7867s1476, Bostr.7867s0879, Bostr.20055s0102, Bostr.20055s0010, Bostr.5763s0030, Bostr.0597s0097, Bostr.7867s0873, Bostr.26833s0685, Bostr.26833s0430, Bostr.0556s0490, Bostr.2570s0212, Bostr.0568s0263, Bostr.7867s0916, Bostr.1460s0146, Bostr.2983s0132, Bostr.26675s0339, Bostr.8819s0164, Bostr.30275s0486, Bostr.12659s0165,
Bostr.15697s0398, Bostr.6864s0051, Bostr.23794s0287, Bostr.6251s0137, Bostr.13671s0259, Bostr.25542s0018, Bostr.10040s0103, Bostr.26675s0212, Bostr.27991s0043, Bostr.7867s1430, Bostr.10040s0226, Bostr.7867s0656, Bostr.12659s0029, Bostr.2983s0208, Bostr.7867s1291, Bostr.23794s0084, Bostr.20968s0001, Bostr.7903s0133, Bostr.25219s0402, Bostr.1460s0069, Bostr.15697s0060, Bostr.20129s0092, Bostr.26959s0205, Bostr.7867s0434, Bostr.23794s0384,
Bostr.0597s0183, Bostr.26675s0143, Bostr.2902s0375, Bostr.26527s0067, Bostr.30275s0152, Bostr.2902s0159, Bostr.20903s0189, Bostr.26527s0220, Bostr.10689s0088, Bostr.19424s0569, Bostr.23794s0501, Bostr.0568s0173, Bostr.19424s0629, Bostr.6758s0076, Bostr.23794s0638, Bostr.7867s0690, Bostr.30275s0226, Bostr.25542s0093, Bostr.2199s0010, Bostr.26833s0310, Bostr.18351s0278, Bostr.26833s0577, Bostr.13083s0032, Bostr.18351s0077, Bostr.7867s1578,
Bostr.22252s0379, Bostr.26675s0344, Bostr.26527s0427, Bostr.7867s0473, Bostr.10273s0160, Bostr.6864s0102, Bostr.20505s0081, Bostr.25570s0027, Bostr.3640s0143, Bostr.12659s0264, Bostr.15774s0089, Bostr.26675s0093, Bostr.25993s0291, Bostr.0124s0198, Bostr.13129s0312, Bostr.0556s0281, Bostr.10058s0038, Bostr.29505s0029, Bostr.26833s0517, Bostr.13129s0248, Bostr.7867s1383, Bostr.19424s0999, Bostr.13129s0477, Bostr.7867s1185, Bostr.26675s0387,
Bostr.30275s0264, Bostr.6864s0097, Bostr.29827s0059, Bostr.8819s0143, Bostr.20129s0382, Bostr.29827s0264, Bostr.0568s0186, Bostr.6864s0212, Bostr.10199s0021, Bostr.26326s0139, Bostr.15697s0225, Bostr.1460s0086, Bostr.10273s0407, Bostr.25993s0241, Bostr.26527s0319, Bostr.13129s0457, Bostr.28625s0276, Bostr.20041s0002, Bostr.12659s0083, Bostr.12659s0379, Bostr.0697s0061, Bostr.26675s0214, Bostr.23794s0703, Bostr.25219s0062, Bostr.26833s0419,
Bostr.7867s0938, Bostr.29223s0106, Bostr.25219s0432, Bostr.7200s0082, Bostr.13175s0081, Bostr.26833s0161, Bostr.25542s0218, Bostr.14419s0066, Bostr.2983s0036, Bostr.0556s0222, Bostr.18351s0067, Bostr.13158s0029, Bostr.28625s0126, Bostr.23794s0310, Bostr.23794s0138, Bostr.10273s0093, Bostr.0556s0364, Bostr.26833s0322, Bostr.5022s0107, Bostr.7867s0882, Bostr.18473s0343, Bostr.20505s0039, Bostr.19424s0378, Bostr.13158s0021, Bostr.19412s0004,
Bostr.29827s0281, Bostr.3288s0034, Bostr.26833s0445, Bostr.25993s0117, Bostr.5325s0031, Bostr.30275s0113, Bostr.29223s0015, Bostr.3148s0278, Bostr.25463s0353, Bostr.2902s0065, Bostr.0568s0231, Bostr.18351s0389, Bostr.15774s0007, Bostr.11568s0019, Bostr.25993s0223, Bostr.15697s0227, Bostr.7867s0459, Bostr.11793s0131, Bostr.30275s0262, Bostr.27991s0028, Bostr.13158s0084, Bostr.29827s0079, Bostr.8819s0119, Bostr.13671s0149, Bostr.2902s0160,
Bostr.9345s0056, Bostr.20055s0009, Bostr.9017s0024, Bostr.20129s0223, Bostr.26833s0072, Bostr.10273s0392, Bostr.13158s0158, Bostr.30275s0229, Bostr.25219s0488, Bostr.26675s0449, Bostr.0556s0350, Bostr.25542s0094, Bostr.0556s0033, Bostr.13158s0193, Bostr.13671s0129, Bostr.27895s0154, Bostr.7128s0276, Bostr.3148s0033, Bostr.10273s0189, Bostr.1460s0147, Bostr.3148s0124, Bostr.30275s0139, Bostr.3288s0134, Bostr.30275s0352, Bostr.26675s0434,
Bostr.26833s0964, Bostr.7903s0125, Bostr.26527s0052, Bostr.25542s0102, Bostr.13671s0167, Bostr.20129s0323, Bostr.20055s0039, Bostr.10273s0085, Bostr.12659s0133, Bostr.12302s0136, Bostr.18351s0392, Bostr.26833s0686, Bostr.19424s0657, Bostr.2902s0338, Bostr.23794s0715, Bostr.22157s0107, Bostr.1040s0079, Bostr.7867s1063, Bostr.10273s0384, Bostr.13671s0110, Bostr.19424s1024, Bostr.19424s0831, Bostr.10058s0029, Bostr.30275s0241, Bostr.0568s0461,
Bostr.26833s0418, Bostr.13083s0053, Bostr.2128s0151, Bostr.20505s0088, Bostr.29505s0021, Bostr.13671s0419, Bostr.24513s0071, Bostr.6864s0035, Bostr.7867s0427, Bostr.1460s0193, Bostr.0568s0397, Bostr.7867s1589, Bostr.7867s0756, Bostr.0124s0048, Bostr.25219s0015, Bostr.30275s0485, Bostr.25375s0030, Bostr.25219s0455, Bostr.25494s0031, Bostr.29223s0018, Bostr.10273s0261, Bostr.26833s0483, Bostr.26833s0931, Bostr.3751s0045, Bostr.15654s0061,
Bostr.7867s0180, Bostr.5325s0142, Bostr.20505s0158, Bostr.28625s0299, Bostr.1684s0001, Bostr.12659s0055, Bostr.10064s0036, Bostr.26833s0345, Bostr.3288s0193, Bostr.14419s0014, Bostr.23794s0714, Bostr.7867s1500, Bostr.7867s0039, Bostr.2570s0169, Bostr.26833s0963, Bostr.26959s0061, Bostr.2618s0026, Bostr.3640s0050, Bostr.23794s0270, Bostr.20505s0186, Bostr.3359s0088, Bostr.5763s0049, Bostr.29827s0236, Bostr.26833s0940, Bostr.26675s0130,
Bostr.18351s0353, Bostr.7867s1413, Bostr.7867s0281, Bostr.25993s0030, Bostr.10064s0019, Bostr.19424s0744, Bostr.0124s0178, Bostr.18351s0276, Bostr.3288s0164, Bostr.28625s0317, Bostr.2902s0314, Bostr.19424s0686, Bostr.27991s0064, Bostr.18351s0404, Bostr.23794s0469, Bostr.19424s0557, Bostr.0556s0761, Bostr.26527s0125, Bostr.24340s0006, Bostr.14419s0029, Bostr.18351s0302, Bostr.7200s0191, Bostr.28625s0318, Bostr.30275s0055, Bostr.6864s0108,
Bostr.23794s0691, Bostr.26833s0980, Bostr.19424s0313, Bostr.13158s0265, Bostr.26527s0325, Bostr.7867s1195, Bostr.10199s0065, Bostr.19424s0832, Bostr.29044s0068, Bostr.13129s0062, Bostr.19424s0316, Bostr.19046s0038, Bostr.0568s0317, Bostr.7867s0762, Bostr.24513s0159, Bostr.29827s0120, Bostr.12659s0137, Bostr.19427s0055, Bostr.1774s0024, Bostr.20903s0003, Bostr.20129s0184, Bostr.7903s0085, Bostr.1460s0034, Bostr.30275s0187, Bostr.0568s0334,
Bostr.20129s0353, Bostr.1460s0070, Bostr.7867s1495, Bostr.13671s0162, Bostr.5342s0021, Bostr.8819s0133, Bostr.9600s0025, Bostr.0556s0660, Bostr.19424s0490, Bostr.10273s0234, Bostr.7867s1393, Bostr.19424s0912, Bostr.30275s0398, Bostr.3640s0099, Bostr.2983s0142, Bostr.22252s0274, Bostr.27895s0108, Bostr.15697s0175, Bostr.0568s0022, Bostr.24513s0084, Bostr.2983s0224, Bostr.12659s0391, Bostr.18473s0105, Bostr.29827s0238, Bostr.27991s0066,
Bostr.11793s0032, Bostr.18351s0391, Bostr.19427s0040, Bostr.13158s0022, Bostr.25993s0514, Bostr.1460s0145, Bostr.7903s0140, Bostr.23794s0496, Bostr.7867s0226, Bostr.20129s0261, Bostr.18351s0334, Bostr.24513s0069, Bostr.10273s0432, Bostr.26675s0437, Bostr.2902s0327, Bostr.6251s0071, Bostr.7867s0232, Bostr.22252s0309, Bostr.22252s0101, Bostr.14547s0010, Bostr.2902s0193, Bostr.23794s0599, Bostr.0556s0048, Bostr.12302s0009, Bostr.26326s0093,
Bostr.23794s0323, Bostr.19424s1076, Bostr.19424s0361, Bostr.2902s0366, Bostr.13158s0216, Bostr.3359s0047, Bostr.7867s1619, Bostr.18473s0017, Bostr.26527s0267, Bostr.19424s0738, Bostr.6864s0047, Bostr.20055s0007, Bostr.2902s0022, Bostr.22252s0328, Bostr.15697s0248, Bostr.20903s0006, Bostr.7903s0055, Bostr.10273s0120, Bostr.20129s0044, Bostr.6864s0122, Bostr.30275s0311, Bostr.27991s0146, Bostr.2128s0105, Bostr.23794s0427, Bostr.2618s0027,
Bostr.2570s0319, Bostr.20129s0120, Bostr.7867s0261, Bostr.2570s0245, Bostr.13158s0263, Bostr.28243s0026, Bostr.7867s1448, Bostr.7867s1126, Bostr.19424s0323, Bostr.8169s0053, Bostr.7305s0083, Bostr.25219s0496, Bostr.10273s0396, Bostr.15774s0095, Bostr.12302s0003, Bostr.13129s0369, Bostr.0697s0029, Bostr.13158s0200, Bostr.14419s0070, Bostr.18351s0425, Bostr.0556s0307, Bostr.26833s0638, Bostr.29827s0058, Bostr.19424s0731, Bostr.15774s0309,
Bostr.2570s0147, Bostr.20505s0178, Bostr.16335s0045, Bostr.25993s0363, Bostr.7867s0298, Bostr.7305s0074, Bostr.7867s0962, Bostr.19424s0916, Bostr.6864s0263, Bostr.26959s0001, Bostr.2902s0335, Bostr.25219s0146, Bostr.7867s1139, Bostr.0597s0141, Bostr.26527s0316, Bostr.13175s0094, Bostr.10273s0199, Bostr.13158s0255, Bostr.0556s0481, Bostr.23794s0408, Bostr.29044s0116, Bostr.23997s0022, Bostr.29223s0008, Bostr.25219s0384, Bostr.26833s0664,
Bostr.13158s0314, Bostr.13158s0075, Bostr.13129s0238, Bostr.26833s0159, Bostr.2902s0161, Bostr.28625s0102, Bostr.25542s0064, Bostr.12659s0208, Bostr.7867s1332, Bostr.15774s0242, Bostr.3288s0144, Bostr.0556s0123, Bostr.17775s0019, Bostr.7128s0618, Bostr.13671s0131, Bostr.0568s0222, Bostr.15697s0144, Bostr.6758s0037, Bostr.18351s0118, Bostr.15697s0089, Bostr.7867s1511, Bostr.2570s0052, Bostr.26833s0231, Bostr.25463s0150, Bostr.7867s0645
